Selenocysteinyl-tRNA(Sec) biosynthesis in Drosophila persimilis

Class: Aminoacyl-tRNA biosynthesis. Proteins placed by automatic annotation (unreviewed entries).

Sub-pathway: selenocysteinyl-tRNA(Sec) from L-seryl-tRNA(Sec) (archaeal/eukaryal route)
Step 2 of 2: O-phospho-L-seryl-tRNA(Sec):L-selenocysteinyl-tRNA synthase (EC 2.9.1.2). Genes: Dper\GL24507 (Dper_GL24507, B4G467)
  O-phospho-L-seryl-tRNA(Sec) + selenophosphate + H2O = L-selenocysteinyl-tRNA(Sec) + 2 phosphate [RHEA:25041]
